Starch and sucrose metabolism - Caldithrix abyssi
KEGG pathway caby00500
Organism: Caldithrix abyssi (Prokaryotes > Bacteria > Calditrichota > Caldithrix)
Projected from a reference pathway through KEGG orthologs, so not all of it need apply to this organism.
Class: Metabolism > Carbohydrate metabolism

## Trehalose biosynthesis, D-glucose-1P => trehalose (module M00565, partly present)
Step 1: D-Glucose 1-phosphate => ADP-glucose. ATP + D-Glucose 1-phosphate <=> Diphosphate + ADP-glucose (R00948, EC 2.7.7.27). Catalysed by glucose-1-phosphate adenylyltransferase: Cabys_370.
Step 2: ADP-glucose => Amylose. ADP-glucose + Amylose <=> ADP + Amylose (R02421, EC 2.4.1.21). Catalysed by starch synthase: glgA (Cabys_2527), glgA (Cabys_4209).
Step 3: Amylose => Starch. Reaction R02110. No gene is listed for this step.
Step 4: Starch => Maltodextrin. Starch + n H2O <=> (n+1) Maltodextrin (R11261, EC 3.2.1.68). Catalysed by isoamylase: Cabys_3078.
Step 5: Maltodextrin <=> 1-alpha-D-[(1->4)-alpha-D-Glucosyl](n-1)-alpha-D-glucopyranoside. Reaction R01824. No gene is listed for this step.
Step 6: 1-alpha-D-[(1->4)-alpha-D-Glucosyl](n-1)-alpha-D-glucopyranoside => alpha,alpha-Trehalose. Reaction R11256. No gene is listed for this step.

## Glycogen degradation, glycogen => glucose-6P (module M00855, partly present)
Step 1: Starch => D-Glucose 1-phosphate. Starch + Orthophosphate <=> Amylose + D-Glucose 1-phosphate (R02111, EC 2.4.1.1). Catalysed by glycogen phosphorylase: Cabys_3559; 4-alpha-glucanotransferase: Cabys_1233.
Step 2: D-Glucose 1-phosphate <=> D-Glucose 6-phosphate (R08639, EC 5.4.2.2). Catalysed by phosphomannomutase / phosphoglucomutase: Cabys_3279.

## Further reactions
  D-Glucose => D-Glucose 6-phosphate. ATP + D-Glucose <=> ADP + D-Glucose 6-phosphate (R00299, EC 2.7.1.2). Catalysed by glucokinase: Cabys_1958, Cabys_2666, Cabys_3485.
  D-Glucose 6-phosphate <=> D-Fructose 6-phosphate (R00771, EC 5.3.1.9). Catalysed by glucose-6-phosphate isomerase: Cabys_862; glucose/mannose-6-phosphate isomerase: Cabys_3891.
  Cellobiose => D-Glucose. Cellobiose + H2O <=> 2 D-Glucose (R00306, EC 3.2.1.21). Catalysed by beta-glucosidase: Cabys_1968, Cabys_2101; beta-glucosidase: Cabys_1350.
  Cellobiose => D-Glucose 1-phosphate + D-Glucose. Cellobiose + Orthophosphate <=> D-Glucose 1-phosphate + D-Glucose (R00952, EC 2.4.1.20). Catalysed by cellobiose phosphorylase: Cabys_2569.
  Cellulose => Cellodextrin. Cellulose + H2O <=> Cellulose + Cellodextrin (R11307, EC 3.2.1.4). Catalysed by endoglucanase: Cabys_1959, Cabys_1971, Cabys_2449.
  Cellodextrin => Cellobiose + D-Glucose. Cellodextrin + (n-2) H2O <=> (n-2) D-Glucose + Cellobiose (R02887, EC 3.2.1.21). Catalysed by beta-glucosidase: Cabys_1968, Cabys_2101; beta-glucosidase: Cabys_1350.
  Cellodextrin <=> Cellobiose (R11308, EC 3.2.1.4). Catalysed by endoglucanase: Cabys_1959, Cabys_1971, Cabys_2449.
  Starch <=> Dextrin + Maltose (R02112, EC 3.2.1.1, 3.2.1.133). Catalysed by alpha-amylase: Cabys_2099; cyclomaltodextrinase / maltogenic alpha-amylase / neopullulanase: Cabys_1626, Cabys_23, Cabys_35.
  Maltose => D-Glucose. Maltose + H2O <=> 2 D-Glucose (R00028, EC 3.2.1.20). Catalysed by alpha-glucosidase: Cabys_646.
  Maltose => D-Glucose + Amylose. Amylose + n D-Glucose <=> n Maltose (R05196, EC 2.4.1.25). Catalysed by 4-alpha-glucanotransferase: Cabys_1233.
  Cyclomaltodextrin => Maltodextrin. Cyclomaltodextrin + H2O <=> Maltodextrin (R03122, EC 3.2.1.54). Catalysed by cyclomaltodextrinase / maltogenic alpha-amylase / neopullulanase: Cabys_1626, Cabys_23, Cabys_35.
  Maltodextrin => Maltose. Maltodextrin + H2O <=> Maltose (R11262, EC 3.2.1.1, 3.2.1.133). Catalysed by alpha-amylase: Cabys_2099; cyclomaltodextrinase / maltogenic alpha-amylase / neopullulanase: Cabys_1626, Cabys_23, Cabys_35.
  Sucrose => D-Glucose + D-Fructose. Sucrose + H2O <=> D-Fructose + D-Glucose (R00801, EC 3.2.1.20). Catalysed by alpha-glucosidase: Cabys_646.
  beta-D-Glucoside => D-Glucose. beta-D-Glucoside + H2O <=> D-Glucose + ROH (R03527, EC 3.2.1.21). Catalysed by beta-glucosidase: Cabys_1968, Cabys_2101; beta-glucosidase: Cabys_1350.
